Vitamin B6 metabolism in Kluyveromyces lactis
Subsystem of ecModel_batch_improved (Yeast-Species-GEMs, ec_Kluyveromyces_lactis_GEM), a genome-scale metabolic model of Kluyveromyces lactis. It holds 9 reactions and 4 genes.

1. 4-hydroxy-L-threonine synthase, EC 4.2.3.1
   4-(phosphonooxy)-L-threonine + H2O -> 4-hydroxy-L-threonine + phosphate  (cytoplasm)
   Genes: Q6CTY8_KLULA

2. phosphoserine transaminase, EC 2.6.1.52
   3-phospho-hydroxypyruvate + L-glutamate -> 2-oxoglutarate + 3-phospho-serine  (cytoplasm)
   Genes: Q6CUH4_KLULA

3. pyridoxamine 5'-phosphate oxidase, EC 1.4.3.5
   H2O + oxygen + pyridoxamine 5'-phosphate -> ammonium + hydrogen peroxide + pyridoxal 5'-phosphate  (cytoplasm)
   Genes: Q6CW45_KLULA

4. pyridoxine 5'-phosphate oxidase (reversible), EC 1.4.3.5
   hydrogen peroxide + pyridoxal 5'-phosphate -> oxygen + pyridoxine 5'-phosphate  (cytoplasm)
   Genes: Q6CW45_KLULA

5. pyridoxine 5'-phosphate oxidase, EC 1.4.3.5
   oxygen + pyridoxine 5'-phosphate -> hydrogen peroxide + pyridoxal 5'-phosphate  (cytoplasm)
   Genes: Q6CW45_KLULA

6. pyridoxine oxidase, EC 1.4.3.5
   oxygen + pyridoxine -> hydrogen peroxide + pyridoxal  (cytoplasm)
   Genes: Q6CW45_KLULA

7. pyridoxal oxidase, EC 1.4.3.5
   ammonium + 2 H2O + 0.5 oxygen + pyridoxal -> 2 hydrogen peroxide + pyridoxamine  (cytoplasm)
   Genes: Q6CW45_KLULA

8. threonine synthase, EC 4.2.3.1
   H2O + O-phospho-L-homoserine -> L-threonine + phosphate  (cytoplasm)
   Genes: Q6CTY8_KLULA

9. pyridoxine kinase, EC 2.7.1.35
   ATP + pyridoxine -> ADP + H+ + pyridoxine 5'-phosphate  (cytoplasm)
   Genes: Q6CM76_KLULA

Genes: Q6CTY8_KLULA, Q6CUH4_KLULA, Q6CW45_KLULA, Q6CM76_KLULA